# Protein homeostasis > ubiquitin-proteasome system > ubiquitin-fold protein conjugation > ubiquitin conjugation (ubiquitylation) > ubiquitin-ligase E3 activities > RBR-type E3 ligase activities > E3 ubiquitin ligase (ARA54)

Organism: Oropetium thomaeum
Source: MapMan bin assignment (PLAZA 5.0)

Genes assigned to this bin (4):
Ot_Chr10_g24158 Ot_Chr6_g01557 Ot_Chr6_gn37007 Ot_Chr6_gn37008

Identifier: 19.2.2.1.4.4.2
Parent bin: Protein homeostasis > ubiquitin-proteasome system > ubiquitin-fold protein conjugation > ubiquitin conjugation (ubiquitylation) > ubiquitin-ligase E3 activities > RBR-type E3 ligase activities
